L-phenylalanine degradation in Tyrannus savana

Class: Amino-acid degradation. Proteins placed by automatic annotation (unreviewed entries).

Sub-pathway: acetoacetate and fumarate from L-phenylalanine
Step 1 of 6: phenylalanine 4-monooxygenase (EC 1.14.16.1). Genes: Pah (TYRSAV_R03242, A0A7L0Y505)
  (6R)-L-erythro-5,6,7,8-tetrahydrobiopterin + L-phenylalanine + O2 = (4aS,6R)-4a-hydroxy-L-erythro-5,6,7,8-tetrahydrobiopterin + L-tyrosine [RHEA:20273]
Step 2 of 6: tyrosine transaminase (EC 2.6.1.5); aromatic-amino-acid transaminase (EC 2.6.1.57). Genes: Tat (TYRSAV_R00605, A0A7L0X456)
  L-tyrosine + 2-oxoglutarate = 3-(4-hydroxyphenyl)pyruvate + L-glutamate [RHEA:15093]
Step 4 of 6: homogentisate 1,2-dioxygenase (EC 1.13.11.5). Genes: Hgd (TYRSAV_R13445, A0A7L0XA32)
  homogentisate + O2 = 4-maleylacetoacetate + H(+) [RHEA:15449]
Step 5 of 6: maleylacetoacetate isomerase (EC 5.2.1.2); glutathione transferase (EC 2.5.1.18). Genes: Gstz1 (TYRSAV_R00773, A0A7L0X2A9)
  4-maleylacetoacetate = 4-fumarylacetoacetate [RHEA:14817]
  RX + glutathione = an S-substituted glutathione + a halide anion + H(+) [RHEA:16437]
Step 6 of 6: fumarylacetoacetase (EC 3.7.1.2). Genes: Fah (TYRSAV_R13805, A0A7L0Y314)
  4-fumarylacetoacetate + H2O = acetoacetate + fumarate + H(+) [RHEA:10244]
